Protein biosynthesis > ribosome biogenesis
Avicennia marina, MapMan bin assignment (PLAZA 5.0)

Identifier: 17.1
Parent bin: Protein biosynthesis
Child terms with annotated genes: Protein biosynthesis > ribosome biogenesis > rRNA biosynthesis (42); Protein biosynthesis > ribosome biogenesis > large ribosomal subunit (LSU) (187); Protein biosynthesis > ribosome biogenesis > small ribosomal subunit (SSU) (126); Protein biosynthesis > ribosome biogenesis > ribosome assembly (1)

Protein biosynthesis > ribosome biogenesis > rRNA biosynthesis (42):
- MSTRG.10301
- MSTRG.10908
- MSTRG.12795
- MSTRG.12917
- MSTRG.13840
- MSTRG.14187
- MSTRG.17232
- MSTRG.17308
- MSTRG.17694
- MSTRG.18022
- MSTRG.18841
- MSTRG.19882
- MSTRG.19934
- MSTRG.20931
- MSTRG.20938
- MSTRG.20964
- MSTRG.21553
- MSTRG.23982
- MSTRG.24809
- MSTRG.2497
- MSTRG.26108
- MSTRG.26109
- MSTRG.26216
- MSTRG.26530
- MSTRG.2674
- MSTRG.27741
- MSTRG.27944
- MSTRG.389
- MSTRG.4318
- MSTRG.432
- MSTRG.4595
- MSTRG.5086
- MSTRG.5140
- MSTRG.6231
- MSTRG.630
- MSTRG.6451
- MSTRG.78
- MSTRG.7864
- MSTRG.8085
- MSTRG.8471
- MSTRG.9320
- MSTRG.9655

Protein biosynthesis > ribosome biogenesis > large ribosomal subunit (LSU) (187):
MSTRG.10235, MSTRG.10275, MSTRG.10294, MSTRG.10400, MSTRG.10433, MSTRG.10585, MSTRG.10852, MSTRG.10894, MSTRG.10966, MSTRG.11006, MSTRG.11066, MSTRG.11339, MSTRG.1140, MSTRG.11487, MSTRG.11737, MSTRG.12363, MSTRG.12520, MSTRG.12525, MSTRG.12606, MSTRG.12609, MSTRG.12610, MSTRG.12622, MSTRG.12736, MSTRG.12758, MSTRG.12945,
MSTRG.13063, MSTRG.13312, MSTRG.13421, MSTRG.1382, MSTRG.14004, MSTRG.14093, MSTRG.14095, MSTRG.14401, MSTRG.14497, MSTRG.14540, MSTRG.14747, MSTRG.14770, MSTRG.15, MSTRG.15084, MSTRG.15176, MSTRG.15219, MSTRG.15354, MSTRG.1567, MSTRG.15736, MSTRG.16110, MSTRG.16232, MSTRG.16533, MSTRG.16543, MSTRG.17052, MSTRG.17396,
MSTRG.17405, MSTRG.17501, MSTRG.17510, MSTRG.17522, MSTRG.17675, MSTRG.17707, MSTRG.17715, MSTRG.17951, MSTRG.17979, MSTRG.18134, MSTRG.18141, MSTRG.18146, MSTRG.18152, MSTRG.18162, MSTRG.183, MSTRG.18333, MSTRG.18348, MSTRG.18384, MSTRG.18527, MSTRG.18532, MSTRG.18602, MSTRG.18659, MSTRG.18742, MSTRG.18815, MSTRG.18993,
MSTRG.19036, MSTRG.19111, MSTRG.19132, MSTRG.19157, MSTRG.19181, MSTRG.19230, MSTRG.19362, MSTRG.19386, MSTRG.19920, MSTRG.20029, MSTRG.20410, MSTRG.20600, MSTRG.20667, MSTRG.20991, MSTRG.21043, MSTRG.21177, MSTRG.21274, MSTRG.21416, MSTRG.21466, MSTRG.21478, MSTRG.21642, MSTRG.21653, MSTRG.22012, MSTRG.22042, MSTRG.22072,
MSTRG.221, MSTRG.22131, MSTRG.22469, MSTRG.22527, MSTRG.22607, MSTRG.22788, MSTRG.22910, MSTRG.22956, MSTRG.22958, MSTRG.23161, MSTRG.23327, MSTRG.2345, MSTRG.23674, MSTRG.24, MSTRG.2409, MSTRG.24106, MSTRG.25068, MSTRG.25083, MSTRG.25280, MSTRG.2546, MSTRG.25483, MSTRG.25633, MSTRG.25776, MSTRG.25878, MSTRG.26230,
MSTRG.2635, MSTRG.26532, MSTRG.26731, MSTRG.26751, MSTRG.26794, MSTRG.2687, MSTRG.26942, MSTRG.26974, MSTRG.26982, MSTRG.26995, MSTRG.27, MSTRG.27340, MSTRG.27469, MSTRG.27835, MSTRG.27862, MSTRG.28137, MSTRG.2820, MSTRG.28222, MSTRG.3062, MSTRG.32, MSTRG.3253, MSTRG.3354, MSTRG.3798, MSTRG.412, MSTRG.4221,
MSTRG.4239, MSTRG.4760, MSTRG.4856, MSTRG.5011, MSTRG.5049, MSTRG.5113, MSTRG.5116, MSTRG.515, MSTRG.5245, MSTRG.5411, MSTRG.5563, MSTRG.5604, MSTRG.569, MSTRG.5714, MSTRG.5717, MSTRG.5744, MSTRG.5764, MSTRG.5807, MSTRG.5935, MSTRG.6199, MSTRG.6782, MSTRG.6880, MSTRG.697, MSTRG.7071, MSTRG.7479,
MSTRG.7802, MSTRG.7874, MSTRG.7926, MSTRG.7994, MSTRG.83, MSTRG.8464, MSTRG.8548, MSTRG.8549, MSTRG.8621, MSTRG.8832, MSTRG.9234, MSTRG.9815

Protein biosynthesis > ribosome biogenesis > small ribosomal subunit (SSU) (126):
MSTRG.10297 MSTRG.10523 MSTRG.10757 MSTRG.10856 MSTRG.10957 MSTRG.11000 MSTRG.11335 MSTRG.11600 MSTRG.123 MSTRG.12540 MSTRG.12557 MSTRG.12587 MSTRG.12633 MSTRG.12639 MSTRG.12706 MSTRG.12753 MSTRG.13009 MSTRG.13266 MSTRG.13413 MSTRG.13461 MSTRG.13769 MSTRG.139 MSTRG.14469 MSTRG.15098 MSTRG.15131
MSTRG.15297 MSTRG.15424 MSTRG.15432 MSTRG.15454 MSTRG.15682 MSTRG.15722 MSTRG.1589 MSTRG.16818 MSTRG.17179 MSTRG.17182 MSTRG.1733 MSTRG.17452 MSTRG.17769 MSTRG.17841 MSTRG.17914 MSTRG.17971 MSTRG.18068 MSTRG.18242 MSTRG.18243 MSTRG.18591 MSTRG.18821 MSTRG.18983 MSTRG.19137 MSTRG.19275 MSTRG.19290
MSTRG.19473 MSTRG.19748 MSTRG.20070 MSTRG.20744 MSTRG.20951 MSTRG.20984 MSTRG.21143 MSTRG.21254 MSTRG.21550 MSTRG.21551 MSTRG.21870 MSTRG.21891 MSTRG.22025 MSTRG.22059 MSTRG.22218 MSTRG.22725 MSTRG.22793 MSTRG.23359 MSTRG.23412 MSTRG.23523 MSTRG.23576 MSTRG.23891 MSTRG.24381 MSTRG.24728 MSTRG.25
MSTRG.25219 MSTRG.25474 MSTRG.25483 MSTRG.2579 MSTRG.26027 MSTRG.26070 MSTRG.26460 MSTRG.26618 MSTRG.26730 MSTRG.26910 MSTRG.26923 MSTRG.27083 MSTRG.2711 MSTRG.27180 MSTRG.27614 MSTRG.27690 MSTRG.27734 MSTRG.2896 MSTRG.3011 MSTRG.3325 MSTRG.3350 MSTRG.3569 MSTRG.3724 MSTRG.3761 MSTRG.405
MSTRG.4053 MSTRG.4228 MSTRG.4368 MSTRG.441 MSTRG.4561 MSTRG.4562 MSTRG.4685 MSTRG.5357 MSTRG.5403 MSTRG.5722 MSTRG.5779 MSTRG.5863 MSTRG.5877 MSTRG.6389 MSTRG.6707 MSTRG.690 MSTRG.7079 MSTRG.7199 MSTRG.7811 MSTRG.8709 MSTRG.8808 MSTRG.8810 MSTRG.9046 MSTRG.9287 MSTRG.9925
MSTRG.9960

Protein biosynthesis > ribosome biogenesis > ribosome assembly (1):
- MSTRG.16980
